Organism: Asparagus officinalis
Source: MapMan bin assignment (PLAZA 5.0)

Cysteine oxidase (5):
evm.TU.AsparagusV1_01.1425.V1.1, evm.TU.AsparagusV1_01.2257.V1.1, evm.TU.AsparagusV1_05.3144.V1.1, evm.TU.AsparagusV1_07.3320.V1.1, evm.TU.AsparagusV1_08.556.V1.1

Transferase (1):
evm.TU.AsparagusV1_02.6.V1.1

Nt-glutamine amidase (1):
evm.TU.AsparagusV1_07.1779.V1.1

Nt-asparagine amidase (1):
evm.TU.AsparagusV1_05.3092.V1.1

MapMan bin: Protein homeostasis > ubiquitin-proteasome system > N-degron pathways > Arg/N-degron pathway > N-terminal modification
Identifier: 19.2.1.2.1
Parent bin: Protein homeostasis > ubiquitin-proteasome system > N-degron pathways > Arg/N-degron pathway
Child terms with annotated genes: Protein homeostasis > ubiquitin-proteasome system > N-degron pathways > Arg/N-degron pathway > N-terminal modification > cysteine oxidase (PCO) (5); Protein homeostasis > ubiquitin-proteasome system > N-degron pathways > Arg/N-degron pathway > N-terminal modification > arginyl-tRNA-protein transferase (ATE) (1); Protein homeostasis > ubiquitin-proteasome system > N-degron pathways > Arg/N-degron pathway > N-terminal modification > Nt-glutamine amidase (NTAQ) (1); Protein homeostasis > ubiquitin-proteasome system > N-degron pathways > Arg/N-degron pathway > N-terminal modification > Nt-asparagine amidase (NTAN) (1)
